Lysosome - Muribaculum intestinale
KEGG pathway pary04142
Organism: Muribaculum intestinale (Prokaryotes > Bacteria > Bacteroidota > Muribaculum)
Genes are placed on KEGG's reference pathway by orthology. The organism may not use every step.
Class: Cellular Processes > Transport and catabolism

Lysosomes are membrane-delimited organelles in animal cells serving as the cell's main digestive compartment to which all sorts of macromolecules are delivered for degradation. They contain more than 40 hydrolases in an acidic environment (pH of about 5). After synthesis in the ER, lysosomal enzymes are decorated with mannose-6-phosphate residues, which are recognized by mannose-6-phosphate receptors in the trans-Golgi network. They are packaged into clathrin-coated vesicles and are transported to late endosomes. Substances for digestion are acquired by the lysosomes via a series of processes including endocytosis, phagocytosis, and autophagy.

Genes:
* A4V02_02395: hypothetical protein [K01205; EC 3.2.1.50]
* A4V02_09080: glycoside hydrolase family 2 [K01195; EC 3.2.1.31]
* A4V02_02555: hypothetical protein [K01206; EC 3.2.1.51]
* A4V02_02885: beta-N-acetylhexosaminidase [K12373; EC 3.2.1.52]
* A4V02_06695: beta-N-acetylhexosaminidase [K12373; EC 3.2.1.52]
* A4V02_08595: hypothetical protein [K12373; EC 3.2.1.52]
* A4V02_10375: sialidase [K01186; EC 3.2.1.18]
* A4V02_10395: hypothetical protein [K01186; EC 3.2.1.18]
* A4V02_09055: beta-N-acetylglucosaminidase [K01197; EC 3.2.1.35]
* A4V02_08150: hypothetical protein [K01136; EC 3.1.6.13]
